# External stimuli response > pathogen > effector-triggered immunity (ETI) network > immunity suppressor protein (SOBER/TIPSY)

Organism: Aegilops tauschii
Source: MapMan bin assignment (PLAZA 5.0)

Genes assigned to this bin (2):
- AET2Gv21187400
- AET2Gv21187200

Identifier: 26.9.2.6
Parent bin: External stimuli response > pathogen > effector-triggered immunity (ETI) network
